Pathway: Valine, leucine and isoleucine degradation - Antrostomus carolinensis (chuck-will's-widow)
KEGG pathway acar00280
Organism: Antrostomus carolinensis (chuck-will's-widow) (Eukaryotes > Animals > Birds > other Neoaves)
Projected from a reference pathway through KEGG orthologs, so not all of it need apply to this organism.
Class: Metabolism > Amino acid metabolism

Propanoyl-CoA metabolism, propanoyl-CoA => succinyl-CoA (module M00741, complete in this genome):
Step 1: Propanoyl-CoA => (S)-Methylmalonyl-CoA. ATP + Propanoyl-CoA + HCO3- <=> ADP + Orthophosphate + (S)-Methylmalonyl-CoA (R01859, EC 6.4.1.3). Catalysed by propionyl-CoA carboxylase alpha subunit: 104529133; propionyl-CoA carboxylase beta subunit: PCCB (104518057).
Step 2: (S)-Methylmalonyl-CoA <=> (R)-Methylmalonyl-CoA. (R)-Methylmalonyl-CoA <=> (S)-Methylmalonyl-CoA (R02765, EC 5.1.99.1). Catalysed by methylmalonyl-CoA/ethylmalonyl-CoA epimerase: MCEE (104519949).
Step 3: (R)-Methylmalonyl-CoA <=> Succinyl-CoA (R00833, EC 5.4.99.2). Catalysed by methylmalonyl-CoA mutase: MMUT (104517691).

Leucine degradation, leucine => acetoacetate + acetyl-CoA (module M00036, partly present):
Step 1: L-Leucine <=> 4-Methyl-2-oxopentanoate. L-Leucine + 2-Oxoglutarate <=> 4-Methyl-2-oxopentanoate + L-Glutamate (R01090, EC 2.6.1.42). Catalysed by branched-chain amino acid aminotransferase: 104519399.
Step 2: 4-Methyl-2-oxopentanoate + Enzyme N6-(lipoyl)lysine => [Dihydrolipoyllysine-residue (2-methylpropanoyl)transferase] S-(3-methylbutanoyl)dihydrolipoyllysine. 4-Methyl-2-oxopentanoate + Thiamin diphosphate <=> 3-Methyl-1-hydroxybutyl-ThPP + CO2 (R07601, EC 1.2.4.4). Catalysed by 2-oxoisovalerate dehydrogenase E1 component subunit beta: BCKDHB (104523948). Then: 3-Methyl-1-hydroxybutyl-ThPP + Enzyme N6-(lipoyl)lysine <=> [Dihydrolipoyllysine-residue (2-methylpropanoyl)transferase] S-(3-methylbutanoyl)dihydrolipoyllysine + Thiamin diphosphate (R07602, EC 1.2.4.4). Catalysed by 2-oxoisovalerate dehydrogenase E1 component subunit beta: BCKDHB.
Step 3: [Dihydrolipoyllysine-residue (2-methylpropanoyl)transferase] S-(3-methylbutanoyl)dihydrolipoyllysine => 3-Methylbutanoyl-CoA + Enzyme N6-(dihydrolipoyl)lysine. 3-Methylbutanoyl-CoA + Enzyme N6-(dihydrolipoyl)lysine <=> CoA + [Dihydrolipoyllysine-residue (2-methylpropanoyl)transferase] S-(3-methylbutanoyl)dihydrolipoyllysine (R04097, EC 2.3.1.168). Catalysed by 2-oxoisovalerate dehydrogenase E2 component (dihydrolipoyl transacylase): DBT (104519309).
Step 4: Enzyme N6-(dihydrolipoyl)lysine => Enzyme N6-(lipoyl)lysine. Enzyme N6-(dihydrolipoyl)lysine + NAD+ <=> Enzyme N6-(lipoyl)lysine + NADH + H+ (R07618, EC 1.8.1.4). Catalysed by dihydrolipoyl dehydrogenase: DLD (104530936).
Step 5: From the product of step 3: 3-Methylbutanoyl-CoA => 3-Methylcrotonyl-CoA. 3-Methylbutanoyl-CoA + FAD <=> 3-Methylcrotonyl-CoA + FADH2 (R04095, EC 1.3.8.4, 1.3.8.7). Catalysed by acyl-CoA dehydrogenase: 104523008; isovaleryl-CoA dehydrogenase: IVD (104531185).
Step 6: 3-Methylcrotonyl-CoA => 3-Methylglutaconyl-CoA. ATP + 3-Methylcrotonyl-CoA + HCO3- <=> ADP + Orthophosphate + 3-Methylglutaconyl-CoA (R04138, EC 6.4.1.4). Catalysed by 3-methylcrotonyl-CoA carboxylase alpha subunit: MCCC1 (104518273); 3-methylcrotonyl-CoA carboxylase beta subunit: 104518956, 104525433.
Step 7: 3-Methylglutaconyl-CoA <=> (S)-3-Hydroxy-3-methylglutaryl-CoA. Reaction R02085. No gene is listed for this step.
Step 8: (S)-3-Hydroxy-3-methylglutaryl-CoA => Acetoacetate. (S)-3-Hydroxy-3-methylglutaryl-CoA <=> Acetyl-CoA + Acetoacetate (R01360, EC 4.1.3.4). Catalysed by hydroxymethylglutaryl-CoA lyase: HMGCLL1 (104525274), 104517696.

Further reactions:
  3-Methyl-2-oxobutanoic acid + Thiamin diphosphate => 2-Methyl-1-hydroxypropyl-ThPP. 3-Methyl-2-oxobutanoic acid + Thiamin diphosphate <=> 2-Methyl-1-hydroxypropyl-ThPP + CO2 (R07599, EC 1.2.4.4). Catalysed by 2-oxoisovalerate dehydrogenase E1 component subunit beta: BCKDHB.
  2-Methyl-1-hydroxypropyl-ThPP + Enzyme N6-(lipoyl)lysine <=> [Dihydrolipoyllysine-residue (2-methylpropanoyl)transferase] S-(2-methylpropanoyl)dihydrolipoyllysine + Thiamin diphosphate (R07600, EC 1.2.4.4). Catalysed by 2-oxoisovalerate dehydrogenase E1 component subunit beta: BCKDHB.
  (S)-3-Methyl-2-oxopentanoic acid + Thiamin diphosphate => 2-Methyl-1-hydroxybutyl-ThPP. (S)-3-Methyl-2-oxopentanoic acid + Thiamin diphosphate <=> 2-Methyl-1-hydroxybutyl-ThPP + CO2 (R07603, EC 1.2.4.4). Catalysed by 2-oxoisovalerate dehydrogenase E1 component subunit beta: BCKDHB.
  Enzyme N6-(lipoyl)lysine + 2-Methyl-1-hydroxybutyl-ThPP => [Dihydrolipoyllysine-residue (2-methylpropanoyl)transferase] S-(2-methylbutanoyl)dihydrolipoyllysine + Thiamin diphosphate. 2-Methyl-1-hydroxybutyl-ThPP + Enzyme N6-(lipoyl)lysine <=> [Dihydrolipoyllysine-residue (2-methylpropanoyl)transferase] S-(2-methylbutanoyl)dihydrolipoyllysine + Thiamin diphosphate (R07604, EC 1.2.4.4). Catalysed by 2-oxoisovalerate dehydrogenase E1 component subunit beta: BCKDHB.
  [Dihydrolipoyllysine-residue (2-methylpropanoyl)transferase] S-(2-methylbutanoyl)dihydrolipoyllysine => (S)-2-Methylbutanoyl-CoA + Enzyme N6-(dihydrolipoyl)lysine. (S)-2-Methylbutanoyl-CoA + Enzyme N6-(dihydrolipoyl)lysine <=> CoA + [Dihydrolipoyllysine-residue (2-methylpropanoyl)transferase] S-(2-methylbutanoyl)dihydrolipoyllysine (R03174, EC 2.3.1.168). Catalysed by 2-oxoisovalerate dehydrogenase E2 component (dihydrolipoyl transacylase): DBT.
  (S)-2-Methylbutanoyl-CoA => 2-Methylbut-2-enoyl-CoA. (S)-2-Methylbutanoyl-CoA + Acceptor <=> 2-Methylbut-2-enoyl-CoA + Reduced acceptor (R03172, EC 1.3.8.1, 1.3.8.5, 1.3.8.7). Catalysed by butyryl-CoA dehydrogenase: ACADS (104532123); acyl-CoA dehydrogenase: 104523008; short-chain 2-methylacyl-CoA dehydrogenase: ACADSB (104522889).
  2-Methylbut-2-enoyl-CoA => (2S,3S)-3-Hydroxy-2-methylbutanoyl-CoA. (2S,3S)-3-Hydroxy-2-methylbutanoyl-CoA <=> 2-Methylbut-2-enoyl-CoA + H2O (R04204, EC 4.2.1.17). Catalysed by enoyl-CoA hydratase: ECHS1 (104524847); enoyl-CoA hydratase / 3-hydroxyacyl-CoA dehydrogenase / 3,2-trans-enoyl-CoA isomerase: EHHADH (104519549); enoyl-CoA hydratase / long-chain 3-hydroxyacyl-CoA dehydrogenase: HADHA (104524733).
  (2S,3S)-3-Hydroxy-2-methylbutanoyl-CoA <=> 2-Methylacetoacetyl-CoA. (2S,3S)-3-Hydroxy-2-methylbutanoyl-CoA + NAD+ <=> 2-Methylacetoacetyl-CoA + NADH + H+ (R04203, EC 1.1.1.35). Catalysed by enoyl-CoA hydratase / 3-hydroxyacyl-CoA dehydrogenase / 3,2-trans-enoyl-CoA isomerase: EHHADH.
  2-Methylacetoacetyl-CoA => Propanoyl-CoA + Acetyl-CoA. Propanoyl-CoA + Acetyl-CoA <=> CoA + 2-Methylacetoacetyl-CoA (R00927, EC 2.3.1.16). Catalysed by acetyl-CoA acyltransferase 2: ACAA2 (104525372); acetyl-CoA acyltransferase 1: ACAA1 (104529743).
  Acetyl-CoA <=> Acetoacetyl-CoA. 2 Acetyl-CoA <=> CoA + Acetoacetyl-CoA (R00238, EC 2.3.1.16, 2.3.1.9). Catalysed by acetyl-CoA C-acetyltransferase: ACAT1 (104518520); acetyl-CoA acyltransferase 2: ACAA2; acetyl-CoA acyltransferase 1: ACAA1.
  Acetyl-CoA + Acetoacetyl-CoA => (S)-3-Hydroxy-3-methylglutaryl-CoA. (S)-3-Hydroxy-3-methylglutaryl-CoA + CoA <=> Acetyl-CoA + H2O + Acetoacetyl-CoA (R01978, EC 2.3.3.10). Catalysed by hydroxymethylglutaryl-CoA synthase: HMGCS1 (104519139).
  [Dihydrolipoyllysine-residue (2-methylpropanoyl)transferase] S-(2-methylpropanoyl)dihydrolipoyllysine => 2-Methylpropanoyl-CoA + Enzyme N6-(dihydrolipoyl)lysine. 2-Methylpropanoyl-CoA + Enzyme N6-(dihydrolipoyl)lysine <=> CoA + [Dihydrolipoyllysine-residue (2-methylpropanoyl)transferase] S-(2-methylpropanoyl)dihydrolipoyllysine (R02662, EC 2.3.1.168). Catalysed by 2-oxoisovalerate dehydrogenase E2 component (dihydrolipoyl transacylase): DBT.
  2-Methylpropanoyl-CoA => 2-Methylprop-2-enoyl-CoA. 2-Methylpropanoyl-CoA + Acceptor <=> 2-Methylprop-2-enoyl-CoA + Reduced acceptor (R02661, EC 1.3.8.1, 1.3.8.5, 1.3.8.7, 1.3.99.-). Catalysed by butyryl-CoA dehydrogenase: ACADS; acyl-CoA dehydrogenase: 104523008; short-chain 2-methylacyl-CoA dehydrogenase: ACADSB; isobutyryl-CoA dehydrogenase: ACAD8 (104519077).
  2-Methylprop-2-enoyl-CoA => (S)-3-Hydroxyisobutyryl-CoA. 2-Methylprop-2-enoyl-CoA + H2O <=> (S)-3-Hydroxyisobutyryl-CoA (R04224, EC 4.2.1.17). Catalysed by enoyl-CoA hydratase: ECHS1; enoyl-CoA hydratase / 3-hydroxyacyl-CoA dehydrogenase / 3,2-trans-enoyl-CoA isomerase: EHHADH; enoyl-CoA hydratase / long-chain 3-hydroxyacyl-CoA dehydrogenase: HADHA.
  (S)-3-Hydroxyisobutyryl-CoA => (S)-3-Hydroxyisobutyrate. (S)-3-Hydroxyisobutyryl-CoA + H2O <=> CoA + (S)-3-Hydroxyisobutyrate (R05064, EC 3.1.2.4). Catalysed by 3-hydroxyisobutyryl-CoA hydrolase: HIBCH (104530626).
  (S)-Methylmalonate semialdehyde => Methylmalonate. (S)-Methylmalonate semialdehyde + NAD+ + H2O <=> Methylmalonate + NADH + H+ (R03869, EC 1.2.1.3). Catalysed by aldehyde dehydrogenase (NAD+): ALDH2 (104521717), ALDH3A2 (104522050); aldehyde dehydrogenase family 9 member A1: ALDH9A1 (104528703); aldehyde dehydrogenase family 7 member A1: ALDH7A1 (104518968).
  Methylmalonate => (R)-Methylmalonyl-CoA. Methylmalonate + CoA + ATP <=> (R)-Methylmalonyl-CoA + AMP + Diphosphate (R03383, EC 6.2.1.-). Catalysed by malonyl-CoA/methylmalonyl-CoA synthetase: ACSF3 (104530325).
  (S)-Methylmalonate semialdehyde => Methylmalonate. Methylmalonate + Hydrogen peroxide <=> (S)-Methylmalonate semialdehyde + Oxygen + H2O (R03871, EC 1.2.3.1). Catalysed by aldehyde oxidase: 104526462, 104526463.
  3-Methylcrotonyl-CoA <=> 3-Hydroxyisovaleryl-CoA. 3-Hydroxyisovaleryl-CoA <=> 3-Methylcrotonyl-CoA + H2O (R04137, EC 4.2.1.17). Catalysed by enoyl-CoA hydratase: ECHS1; enoyl-CoA hydratase / 3-hydroxyacyl-CoA dehydrogenase / 3,2-trans-enoyl-CoA isomerase: EHHADH; enoyl-CoA hydratase / long-chain 3-hydroxyacyl-CoA dehydrogenase: HADHA.
  Acetoacetate => Acetoacetyl-CoA. ATP + Acetoacetate + CoA <=> AMP + Diphosphate + Acetoacetyl-CoA (R01357, EC 6.2.1.16). Catalysed by acetoacetyl-CoA synthetase: AACS (104527609).
  L-Valine <=> 3-Methyl-2-oxobutanoic acid. L-Valine + 2-Oxoglutarate <=> 3-Methyl-2-oxobutanoic acid + L-Glutamate (R01214, EC 2.6.1.42). Catalysed by branched-chain amino acid aminotransferase: 104519399.
  (R)-3-Amino-2-methylpropanoate <=> 2-Methyl-3-oxopropanoate. (R)-3-Amino-2-methylpropanoate + Pyruvate <=> 2-Methyl-3-oxopropanoate + L-Alanine (R02050, EC 2.6.1.40). Catalysed by alanine-glyoxylate transaminase / (R)-3-amino-2-methylpropionate-pyruvate transaminase: AGXT2 (104517867).
  2-Methyl-3-oxopropanoate => Propanoyl-CoA. 2-Methyl-3-oxopropanoate + CoA + NAD+ <=> Propanoyl-CoA + CO2 + NADH + H+ (R00922, EC 1.2.1.27). Catalysed by malonate-semialdehyde dehydrogenase (acetylating) / methylmalonate-semialdehyde dehydrogenase: ALDH6A1 (104519698).
  L-Isoleucine => (S)-3-Methyl-2-oxopentanoic acid. L-Isoleucine + H2O + Oxygen <=> (S)-3-Methyl-2-oxopentanoic acid + Ammonia + Hydrogen peroxide (R02197, EC 1.4.3.2). Catalysed by L-amino-acid oxidase: IL4I1 (104517848).
  L-Isoleucine <=> (S)-3-Methyl-2-oxopentanoic acid. L-Isoleucine + 2-Oxoglutarate <=> (S)-3-Methyl-2-oxopentanoic acid + L-Glutamate (R02199, EC 2.6.1.42). Catalysed by branched-chain amino acid aminotransferase: 104519399.
  L-3-Aminoisobutanoate <=> (S)-Methylmalonate semialdehyde. L-3-Aminoisobutanoate + 2-Oxoglutarate <=> (S)-Methylmalonate semialdehyde + L-Glutamate (R04188, EC 2.6.1.22). Catalysed by 4-aminobutyrate aminotransferase / (S)-3-amino-2-methylpropionate transaminase: ABAT (104528117).

Compounds on the reference map, across all species:
Acetyl-CoA; Thiamin diphosphate; Succinyl-CoA; Propanoyl-CoA; L-Leucine; 3-Methyl-2-oxobutanoic acid; Acetoacetate; L-Valine; 4-Methyl-2-oxopentanoate; Acetoacetyl-CoA; 2-Methyl-3-oxopropanoate; (S)-3-Hydroxy-3-methylglutaryl-CoA; L-Isoleucine; 2-Methylpropanoyl-CoA; (S)-3-Methyl-2-oxopentanoic acid; (S)-Methylmalonyl-CoA; (R)-3-Amino-2-methylpropanoate; (R)-Methylmalonyl-CoA; Methylmalonate; 3-Methylbutanoyl-CoA; 3-Methylcrotonyl-CoA; 3-Methylglutaconyl-CoA; L-3-Aminoisobutanoate; 2-Methylacetoacetyl-CoA; 2-Methylbut-2-enoyl-CoA; 2-Methylprop-2-enoyl-CoA; (2S,3S)-3-Hydroxy-2-methylbutanoyl-CoA; Branched chain fatty acid; 3-Hydroxyisovaleryl-CoA; (S)-3-Hydroxyisobutyryl-CoA; (S)-3-Hydroxyisobutyrate; (S)-Methylmalonate semialdehyde; Enzyme N6-(lipoyl)lysine; Enzyme N6-(dihydrolipoyl)lysine; 3-Methyl-1-hydroxybutyl-ThPP; [Dihydrolipoyllysine-residue (2-methylpropanoyl)transferase] S-(3-methylbutanoyl)dihydrolipoyllysine; 2-Methyl-1-hydroxypropyl-ThPP; [Dihydrolipoyllysine-residue (2-methylpropanoyl)transferase] S-(2-methylpropanoyl)dihydrolipoyllysine; 2-Methyl-1-hydroxybutyl-ThPP; [Dihydrolipoyllysine-residue (2-methylpropanoyl)transferase] S-(2-methylbutanoyl)dihydrolipoyllysine; (S)-2-Methylbutanoyl-CoA; 3-Hydroxyisovalerate

Modules complete in this genome:
  Propanoyl-CoA metabolism, propanoyl-CoA => succinyl-CoA (M00741)

Related pathways:
  Citrate cycle (TCA cycle); Pyrimidine metabolism; Valine, leucine and isoleucine biosynthesis; Propanoate metabolism; Terpenoid backbone biosynthesis
